Riboflavin metabolism - Agromyces endophyticus
KEGG pathway aeg00740
Organism: Agromyces endophyticus (Prokaryotes > Bacteria > Actinomycetota > Agromyces)
Derived from the reference map by orthology, which does not show that the pathway is active here.
Only part of this genome's gene assignments is listed here.
Class: Metabolism > Metabolism of cofactors and vitamins

Reactions:
* GTP => 2,5-Diamino-6-(5-phospho-D-ribosylamino)pyrimidin-4(3H)-one. GTP + 4 H2O <=> Formate + 2,5-Diamino-6-(5-phospho-D-ribosylamino)pyrimidin-4(3H)-one + 2 Orthophosphate (R00425, EC 3.5.4.25). Catalysed by 3,4-dihydroxy 2-butanone 4-phosphate synthase / GTP cyclohydrolase II: ribA (MUN74_03005).
* D-Ribulose 5-phosphate => L-3,4-Dihydroxybutan-2-one 4-phosphate. D-Ribulose 5-phosphate <=> L-3,4-Dihydroxybutan-2-one 4-phosphate + Formate (R07281, EC 4.1.99.12). Catalysed by 3,4-dihydroxy 2-butanone 4-phosphate synthase / GTP cyclohydrolase II: ribA.
